Ubiquinone biosynthesis in Polynucleobacter kasalickyi

Class: Cofactor biosynthesis. Proteins placed by automatic annotation (unreviewed entries).

Member: 4-hydroxybenzoate polyprenyltransferase (EC 2.5.1.39). Genes: ubiA (SAMN06296008_10391, A0A1W1YIT8)
  all-trans-octaprenyl diphosphate + 4-hydroxybenzoate = 4-hydroxy-3-(all-trans-octaprenyl)benzoate + diphosphate [RHEA:27782]
Member: 2-methoxy-6-polyprenyl-1,4-benzoquinol methylase (EC 2.1.1.201); demethylmenaquinone methyltransferase (EC 2.1.1.163). Genes: ubiE (SAMN06296008_103244, A0A1W1YPR3)
  a 2-methoxy-6-(all-trans-polyprenyl)benzene-1,4-diol + S-adenosyl-L-methionine = a 5-methoxy-2-methyl-3-(all-trans-polyprenyl)benzene-1,4-diol + S-adenosyl-L-homocysteine + H(+) [RHEA:28286]
  a 2-demethylmenaquinol + S-adenosyl-L-methionine = a menaquinol + S-adenosyl-L-homocysteine + H(+) [RHEA:42640]
Member: 3-demethylubiquinol 3-O-methyltransferase (EC 2.1.1.64); 2-polyprenyl-6-hydroxyphenol methylase (EC 2.1.1.222). Genes: ubiG (SAMN06296008_102192, A0A1W1YC24)
  a 3-demethylubiquinol + S-adenosyl-L-methionine = a ubiquinol + S-adenosyl-L-homocysteine + H(+) [RHEA:44380]
  a 3-(all-trans-polyprenyl)benzene-1,2-diol + S-adenosyl-L-methionine = a 2-methoxy-6-(all-trans-polyprenyl)phenol + S-adenosyl-L-homocysteine + H(+) [RHEA:31411]
Member: 3-demethoxyubiquinol 3-hydroxylase (EC 1.14.99.60). Genes: coq7 (SAMN06296008_108107, A0A1W2AEH5)
  a 5-methoxy-2-methyl-3-(all-trans-polyprenyl)benzene-1,4-diol + AH2 + O2 = a 3-demethylubiquinol + A + H2O [RHEA:50908]
Other members. Genes: SAMN06296008_103220 (A0A1W1YNS0), ubiJ (SAMN06296008_103243, A0A1W1YPN7), SAMN06296008_103242 (A0A1W1YPR5), SAMN06296008_108122 (A0A1W2AFY8), ubiK (SAMN06296008_11059, A0A1W2AT18)
